Selenocysteinyl-tRNA(Sec) biosynthesis in Eufriesea mexicana

Class: Aminoacyl-tRNA biosynthesis. Proteins placed by automatic annotation (unreviewed entries).

Sub-pathway: selenocysteinyl-tRNA(Sec) from L-seryl-tRNA(Sec) (archaeal/eukaryal route)
Step 2 of 2: O-phospho-L-seryl-tRNA(Sec):L-selenocysteinyl-tRNA synthase (EC 2.9.1.2). Genes: WN48_06445 (A0A310SP08)
  O-phospho-L-seryl-tRNA(Sec) + selenophosphate + H2O = L-selenocysteinyl-tRNA(Sec) + 2 phosphate [RHEA:25041]
